L-threonine biosynthesis in Streptomyces uncialis

Class: Amino-acid biosynthesis. Proteins placed by automatic annotation (unreviewed entries).

Sub-pathway: L-threonine from L-aspartate
Step 1 of 5: aspartate kinase (EC 2.7.2.4). Genes: AB852_02570 (A0A1Q4VD96)
  L-aspartate + ATP = 4-phospho-L-aspartate + ADP [RHEA:23776]
Step 2 of 5: aspartate-semialdehyde dehydrogenase (EC 1.2.1.11). Genes: asd (AB852_31795, A0A1Q4UZP1), asd (AB852_02575, A0A1Q4VCX0)
  L-aspartate 4-semialdehyde + phosphate + NADP(+) = 4-phospho-L-aspartate + NADPH + H(+) [RHEA:24284]
Step 3 of 5: homoserine dehydrogenase (EC 1.1.1.3). Genes: AB852_08055 (A0A1Q4VGD1)
  L-homoserine + NAD(+) = L-aspartate 4-semialdehyde + NADH + H(+) [RHEA:15757]
  L-homoserine + NADP(+) = L-aspartate 4-semialdehyde + NADPH + H(+) [RHEA:15761]
Step 4 of 5: homoserine kinase (EC 2.7.1.39). Genes: thrB (AB852_08065, A0A1Q4VFB4)
  L-homoserine + ATP = O-phospho-L-homoserine + ADP + H(+) [RHEA:13985]
Step 5 of 5: threonine synthase (EC 4.2.3.1). Genes: AB852_08060 (A0A1Q4VFA9)
  O-phospho-L-homoserine + H2O = L-threonine + phosphate [RHEA:10840]
